Pyridoxal 5'-phosphate biosynthesis in Cryobacterium suzukii

Class: Cofactor biosynthesis. Proteins placed by automatic annotation (unreviewed entries).

Member: pyridoxal 5'-phosphate synthase (glutamine hydrolyzing) (EC 4.3.3.6). Genes: pdxS (E3T39_02695, A0A4R9AJ60)
  aldehydo-D-ribose 5-phosphate + D-glyceraldehyde 3-phosphate + L-glutamine = pyridoxal 5'-phosphate + L-glutamate + phosphate + 3 H2O + H(+) [RHEA:31507]
Member: pyridoxal 5'-phosphate synthase (glutamine hydrolyzing) (EC 4.3.3.6); glutaminase (EC 3.5.1.2). Genes: pdxT (E3T39_02700, A0A4R9AIS9)
  aldehydo-D-ribose 5-phosphate + D-glyceraldehyde 3-phosphate + L-glutamine = pyridoxal 5'-phosphate + L-glutamate + phosphate + 3 H2O + H(+) [RHEA:31507]
  L-glutamine + H2O = L-glutamate + NH4(+) [RHEA:15889]
